Organism: Caballeronia hypogeia. Proteins placed by automatic annotation (unreviewed entries).

Sub-pathway: acetoacetate from (S)-3-hydroxy-3-methylglutaryl-CoA
Step 1 of 1: hydroxymethylglutaryl-CoA lyase (EC 4.1.3.4). Genes: AWB79_00397 (A0A157Z7B0)
  (3S)-3-hydroxy-3-methylglutaryl-CoA = acetoacetate + acetyl-CoA [RHEA:24404]

Pathway: (S)-3-hydroxy-3-methylglutaryl-CoA degradation (metabolic intermediate metabolism) in Caballeronia hypogeia.
